Pathway: Fatty acid degradation - Thermococcus gammatolerans
KEGG pathway tga00071
Organism: Thermococcus gammatolerans (Prokaryotes > Archaea > Methanobacteriota > Thermococcus)
Genes are placed on KEGG's reference pathway by orthology. The organism may not use every step.
Class: Metabolism > Lipid metabolism

Reactions
* 3-Oxohexanoyl-CoA <=> Butanoyl-CoA + Acetyl-CoA. Acetyl-CoA + Butanoyl-CoA <=> CoA + 3-Oxohexanoyl-CoA (R01177, EC 2.3.1.9). Catalysed by acetyl-CoA C-acetyltransferase: TGAM_0460.
* Acetoacetyl-CoA <=> Acetyl-CoA. 2 Acetyl-CoA <=> CoA + Acetoacetyl-CoA (R00238, EC 2.3.1.9). Catalysed by acetyl-CoA C-acetyltransferase: TGAM_0460.
